Clusters of the STRING functional association network
Organism: Papaver somniferum

Single strand break repair, and DNA polymerase family X: C5167_036579, C5167_018547, C5167_050757, C5167_042352, C5167_047313
APEX1-Independent Resolution of AP Sites via the Single Nucleotide Replacement Pathway, and DNA ligase N terminus: C5167_033220, C5167_033069, C5167_033688, C5167_001191, C5167_003749, C5167_003627
DNA-7-methylguanine glycosylase activity, and DNA-(apurinic or apyrimidinic site) endonuclease activity: C5167_037527, C5167_037816, C5167_039691, NTH1, C5167_012369, C5167_013928, C5167_006128, C5167_023428, C5167_008815, C5167_010117
Displacement of DNA glycosylase by APEX1, and Double-stranded DNA exodeoxyribonuclease activity: C5167_037816, C5167_039691, NTH1, C5167_023428, C5167_008815
Mixed, incl. Transcription-coupled nucleotide-excision repair, and XPC complex: C5167_038602, C5167_017112, C5167_013553, C5167_015379, C5167_004620, C5167_005561, C5167_022901, C5167_022999, C5167_024522, C5167_008355, C5167_009045, C5167_009043, C5167_010996, C5167_032978, C5167_034016, C5167_049136, C5167_049303, C5167_049180, C5167_042331, C5167_043113
Mixed, incl. XPC complex, and XPG/Rad2 endonuclease, eukaryotes: C5167_038602, C5167_004620, C5167_005561, C5167_022901, C5167_022999, C5167_008355, C5167_009045, C5167_010996, C5167_032978, C5167_049136, C5167_049180, C5167_042331
XPC complex, and XPC-binding domain: C5167_038602, C5167_005561, C5167_022901, C5167_022999, C5167_010996, C5167_049180
Mixed, incl. Mitochondrial small ribosomal subunit, and Ribosomal protein L5, bacterial-type: rps2, C5167_036630, C5167_041117, C5167_018541, C5167_013667, C5167_015018, C5167_024262, C5167_009856, C5167_010241, C5167_034869, C5167_047947, C5167_048690, C5167_050584, C5167_002200, C5167_002396, C5167_043308, C5167_047284, C5167_047142
XPG/Rad2 endonuclease, eukaryotes, and Helicase XPB/Ssl2: C5167_004620, C5167_008355, C5167_009045, C5167_032978, C5167_042331
Mitochondrial small ribosomal subunit, and Ribosomal L25p family: rps2, C5167_018541, C5167_013667, C5167_024262, C5167_009856, C5167_010241, C5167_048690, C5167_050584, C5167_002396, C5167_047284
Transcription-coupled nucleotide-excision repair: C5167_017112, C5167_013553, C5167_015379, C5167_024522, C5167_009043, C5167_034016
Replication factor A protein 2, and Mismatch repair: C5167_037253, C5167_039572, C5167_015279, C5167_006453, C5167_023372, C5167_009898, C5167_032626, C5167_034329, C5167_035150, C5167_002824
Replication factor A protein 2, and Replication factor A protein 3: C5167_015279, C5167_006453, C5167_032626, C5167_034329, C5167_002824
Ribosomal protein S2, bacteria/mitochondria/plastid, and Mitochondrial small ribosomal subunit: rps2, C5167_018541, C5167_013667, C5167_050584, C5167_002396
Mixed, incl. Flap endonuclease activity, and asparaginyl-tRNA aminoacylation: C5167_037722, C5167_037423, C5167_039250, C5167_038896, C5167_040328, C5167_040561, C5167_041044, C5167_017004, C5167_018690, C5167_019716, C5167_019888, C5167_020363, C5167_019889, C5167_011950, C5167_012999, C5167_013050, C5167_013890, C5167_014404, C5167_006664, C5167_007051, C5167_006106, C5167_006856, C5167_021953, C5167_022462, C5167_006667, C5167_022363, C5167_022353, C5167_021952, C5167_022875, C5167_024209, C5167_024221, C5167_025047, C5167_025172, C5167_025173, C5167_025355, C5167_025865, C5167_009307, C5167_009293, C5167_009925, C5167_031710, C5167_032036, C5167_032596, C5167_032775, C5167_032352, C5167_032898, C5167_035494, C5167_049140, C5167_049139, C5167_049322, C5167_000223, C5167_002381, C5167_001756, C5167_002376, C5167_002416, C5167_044376, C5167_045322, C5167_045787
Mixed, incl. Flap endonuclease activity, and asparaginyl-tRNA aminoacylation: C5167_037423, C5167_039250, C5167_038896, C5167_040328, C5167_040561, C5167_041044, C5167_017004, C5167_018690, C5167_019716, C5167_019888, C5167_020363, C5167_019889, C5167_011950, C5167_012999, C5167_013050, C5167_013890, C5167_014404, C5167_006664, C5167_007051, C5167_006856, C5167_021953, C5167_006667, C5167_022363, C5167_022353, C5167_021952, C5167_022875, C5167_024209, C5167_024221, C5167_025047, C5167_025172, C5167_025173, C5167_025865, C5167_009307, C5167_009293, C5167_009925, C5167_031710, C5167_032036, C5167_032596, C5167_032775, C5167_032352, C5167_032898, C5167_035494, C5167_049140, C5167_049139, C5167_049322, C5167_000223, C5167_002381, C5167_001756, C5167_002376, C5167_044376, C5167_045322, C5167_045787
Mixed, incl. Flap endonuclease activity, and asparaginyl-tRNA aminoacylation: C5167_037423, C5167_039250, C5167_038896, C5167_040328, C5167_040561, C5167_041044, C5167_017004, C5167_019888, C5167_020363, C5167_019889, C5167_011950, C5167_012999, C5167_013050, C5167_013890, C5167_014404, C5167_006664, C5167_007051, C5167_006856, C5167_021953, C5167_006667, C5167_022363, C5167_022353, C5167_021952, C5167_022875, C5167_024209, C5167_024221, C5167_025047, C5167_025172, C5167_025173, C5167_009307, C5167_009293, C5167_009925, C5167_032036, C5167_032596, C5167_032775, C5167_032352, C5167_032898, C5167_035494, C5167_049140, C5167_049322, C5167_000223, C5167_002381, C5167_001756, C5167_002376, C5167_044376, C5167_045322, C5167_045787
Mixed, incl. Flap endonuclease activity, and Cellulose microfibril organization: C5167_037423, C5167_039250, C5167_038896, C5167_040328, C5167_040561, C5167_041044, C5167_017004, C5167_020363, C5167_011950, C5167_012999, C5167_013050, C5167_013890, C5167_006664, C5167_007051, C5167_006856, C5167_021953, C5167_006667, C5167_022363, C5167_022353, C5167_021952, C5167_022875, C5167_024209, C5167_024221, C5167_025172, C5167_025173, C5167_009307, C5167_009293, C5167_009925, C5167_032036, C5167_032596, C5167_032775, C5167_032352, C5167_032898, C5167_035494, C5167_049322, C5167_000223, C5167_001756, C5167_002376, C5167_044376, C5167_045322, C5167_045787
Mixed, incl. Interstrand cross-link repair, and Nuclear transport factor 2: C5167_037423, C5167_038896, C5167_040328, C5167_040561, C5167_041044, C5167_017004, C5167_020363, C5167_011950, C5167_012999, C5167_013050, C5167_013890, C5167_006664, C5167_007051, C5167_021953, C5167_022363, C5167_022353, C5167_021952, C5167_022875, C5167_024209, C5167_024221, C5167_025172, C5167_025173, C5167_009293, C5167_009925, C5167_032036, C5167_032775, C5167_032352, C5167_035494, C5167_049322, C5167_000223, C5167_001756, C5167_045787
Mixed, incl. Interstrand cross-link repair, and COBRA-like protein: C5167_037423, C5167_038896, C5167_040328, C5167_041044, C5167_017004, C5167_011950, C5167_012999, C5167_013050, C5167_013890, C5167_007051, C5167_021953, C5167_022363, C5167_022353, C5167_024209, C5167_024221, C5167_025172, C5167_025173, C5167_009293, C5167_009925, C5167_032036, C5167_032775, C5167_032352, C5167_035494, C5167_049322, C5167_000223, C5167_001756, C5167_045787
Mixed, incl. Interstrand cross-link repair, and Restriction endonuclease type II-like: C5167_037423, C5167_038896, C5167_040328, C5167_041044, C5167_017004, C5167_011950, C5167_012999, C5167_013050, C5167_013890, C5167_007051, C5167_022363, C5167_024221, C5167_025172, C5167_025173, C5167_009293, C5167_009925, C5167_032775, C5167_032352, C5167_049322, C5167_000223, C5167_001756, C5167_045787
Restriction endonuclease type II-like, and Interstrand cross-link repair: C5167_037423, C5167_038896, C5167_041044, C5167_017004, C5167_011950, C5167_012999, C5167_013050, C5167_013890, C5167_025172, C5167_025173, C5167_009925, C5167_032775, C5167_032352, C5167_049322, C5167_000223, C5167_001756, C5167_045787
Mixed, incl. Restriction endonuclease type II-like, and FANCL, UBC-like domain 3: C5167_037423, C5167_038896, C5167_041044, C5167_011950, C5167_013050, C5167_009925, C5167_032775, C5167_032352, C5167_049322, C5167_000223, C5167_001756, C5167_045787
Mixed, incl. Nucleotide-excision repair factor 1 complex, and Mitotic intra-S DNA damage checkpoint signaling: C5167_037423, C5167_038896, C5167_041044, C5167_011950, C5167_049322, C5167_000223, C5167_045787
Mixed, incl. ERCC4-ERCC1 complex, and FANCL, UBC-like domain 3: C5167_013050, C5167_009925, C5167_032775, C5167_032352, C5167_001756
GIY-YIG endonuclease, and WHEP-TRS domain: C5167_032596, C5167_032898, C5167_002376, C5167_044376, C5167_045322
Mixed, incl. MgsA AAA+ ATPase C-terminal, and DNA helicase Pif1-like: C5167_037558, C5167_038197, C5167_040145, C5167_041179, C5167_018838, C5167_012529, C5167_013388, C5167_010135, C5167_001989, C5167_003373, C5167_045673, C5167_046086
Mixed, incl. tRNA C5-cytosine methylation, and AAA C-terminal domain: C5167_040145, C5167_018838, C5167_012529, C5167_001989, C5167_045673
DNA helicase Pif1-like, and MgsA AAA+ ATPase C-terminal: C5167_037558, C5167_038197, C5167_041179, C5167_010135, C5167_003373
Mixed, incl. Ribosomal protein L5, bacterial-type, and Ribosomal protein L15, bacterial-type: C5167_041117, C5167_015018, C5167_047947, C5167_002200, C5167_043308, C5167_047142
Mixed, incl. Methyladenine glycosylase, and DNA glycosylase/AP lyase, H2TH DNA-binding: C5167_038489, C5167_040767, C5167_041037, C5167_012721, C5167_014201, C5167_023763, C5167_025864, C5167_010779, C5167_011282, C5167_050892, C5167_050569
DNA glycosylase/AP lyase, H2TH DNA-binding, and DNA polymerase A domain: C5167_040767, C5167_012721, C5167_023763, C5167_050892, C5167_050569
Poly(ADP-ribose) polymerase, regulatory domain, and Base excision repair: C5167_019631, C5167_011914, C5167_022839, C5167_024112, C5167_031980, C5167_048571
Processing and activation of SUMO, and SUMO transferase activity: C5167_038174, C5167_040236, C5167_016895, C5167_019074, C5167_020394, C5167_020959, C5167_020956, C5167_021251, C5167_013703, C5167_013800, C5167_014444, C5167_004532, C5167_015304, C5167_015366, C5167_004535, C5167_005238, C5167_022124, C5167_007062, C5167_007158, C5167_006993, C5167_022005, C5167_021944, C5167_022113, C5167_024160, C5167_023527, C5167_025098, C5167_009455, C5167_010619, C5167_010868, C5167_031899, C5167_033683, C5167_033180, C5167_034228, C5167_034059, C5167_048094, C5167_035200, C5167_000521, C5167_000423, C5167_001426, C5167_043345, C5167_043550, C5167_044259, C5167_043964, C5167_044983, C5167_046517, C5167_046378, C5167_047887
SUMOylation of transcription factors, and Protein desumoylation: C5167_038174, C5167_040236, C5167_016895, C5167_019074, C5167_020959, C5167_020956, C5167_021251, C5167_013703, C5167_013800, C5167_004532, C5167_015304, C5167_015366, C5167_004535, C5167_005238, C5167_022124, C5167_007062, C5167_007158, C5167_022005, C5167_021944, C5167_022113, C5167_024160, C5167_023527, C5167_009455, C5167_010619, C5167_010868, C5167_031899, C5167_033683, C5167_033180, C5167_034228, C5167_034059, C5167_048094, C5167_035200, C5167_000521, C5167_000423, C5167_001426, C5167_043345, C5167_043550, C5167_043964, C5167_044983, C5167_046517, C5167_046378, C5167_047887
Processing and activation of SUMO, and SUMO transferase activity: C5167_038174, C5167_040236, C5167_016895, C5167_019074, C5167_020959, C5167_020956, C5167_021251, C5167_013703, C5167_013800, C5167_004532, C5167_015366, C5167_004535, C5167_005238, C5167_007062, C5167_007158, C5167_022005, C5167_021944, C5167_022113, C5167_024160, C5167_023527, C5167_009455, C5167_010619, C5167_010868, C5167_031899, C5167_033683, C5167_033180, C5167_034059, C5167_048094, C5167_035200, C5167_000521, C5167_000423, C5167_001426, C5167_043550, C5167_043964, C5167_044983, C5167_046517, C5167_046378
Processing and activation of SUMO, and SUMO conjugating enzyme activity: C5167_038174, C5167_016895, C5167_020959, C5167_020956, C5167_021251, C5167_013703, C5167_013800, C5167_004532, C5167_015366, C5167_004535, C5167_005238, C5167_007062, C5167_022005, C5167_021944, C5167_022113, C5167_024160, C5167_023527, C5167_009455, C5167_010619, C5167_010868, C5167_033683, C5167_033180, C5167_034059, C5167_048094, C5167_035200, C5167_000521, C5167_000423, C5167_001426, C5167_043550, C5167_043964, C5167_044983, C5167_046378
Protein sumoylation, and SUMO-specific endopeptidase activity: C5167_038174, C5167_016895, C5167_020956, C5167_021251, C5167_013800, C5167_004532, C5167_015366, C5167_004535, C5167_005238, C5167_007062, C5167_022005, C5167_021944, C5167_022113, C5167_023527, C5167_009455, C5167_010619, C5167_010868, C5167_033683, C5167_048094, C5167_035200, C5167_000521, C5167_001426, C5167_043550, C5167_043964, C5167_044983, C5167_046378
Protein sumoylation, and RAN GTPase-activating protein 1/2: C5167_016895, C5167_020956, C5167_021251, C5167_013800, C5167_004532, C5167_015366, C5167_004535, C5167_005238, C5167_007062, C5167_022005, C5167_021944, C5167_022113, C5167_023527, C5167_009455, C5167_010619, C5167_048094, C5167_035200, C5167_000521, C5167_043550, C5167_046378
Protein sumoylation, and RAN GTPase-activating protein 1/2: C5167_016895, C5167_021251, C5167_013800, C5167_004532, C5167_004535, C5167_005238, C5167_007062, C5167_021944, C5167_009455, C5167_010619, C5167_048094, C5167_035200, C5167_043550
